Tricarboxylic acid cycle in Sphaerisporangium album

Class: Carbohydrate metabolism. Proteins placed by automatic annotation (unreviewed entries).

Sub-pathway: (S)-malate from fumarate
Step 1 of 1: fumarate hydratase (EC 4.2.1.2). Genes: fumC (DQ384_11540, A0A367FLR7)
  (S)-malate = fumarate + H2O [RHEA:12460]

Sub-pathway: isocitrate from oxaloacetate
Step 1 of 2: citrate synthase (unknown stereospecificity) (EC 2.3.3.16); citrate (Si)-synthase (EC 2.3.3.1). Genes: DQ384_25000 (A0A367FBT2)
  oxaloacetate + acetyl-CoA + H2O = citrate + CoA + H(+) [RHEA:16845]
Step 2 of 2: aconitate hydratase (EC 4.2.1.3). Genes: DQ384_14610 (A0A367FJH7)
  citrate = D-threo-isocitrate [RHEA:10336]

Sub-pathway: succinyl-CoA from 2-oxoglutarate (dehydrogenase route)
Step 1 of 1: dihydrolipoyllysine-residue succinyltransferase (EC 2.3.1.61); oxoglutarate dehydrogenase (succinyl-transferring) (EC 1.2.4.2). Genes: DQ384_07700 (A0A367FRP2)
  N(6)-[(R)-dihydrolipoyl]-L-lysyl-[protein] + succinyl-CoA = N(6)-[(R)-S(8)-succinyldihydrolipoyl]-L-lysyl-[protein] + CoA [RHEA:15213]
  N(6)-[(R)-lipoyl]-L-lysyl-[protein] + 2-oxoglutarate + H(+) = N(6)-[(R)-S(8)-succinyldihydrolipoyl]-L-lysyl-[protein] + CO2 [RHEA:12188]

Sub-pathway: succinate from succinyl-CoA (ligase route)
Step 1 of 1: succinate--CoA ligase (ADP-forming) (EC 6.2.1.5); succinate--CoA ligase (GDP-forming) (EC 6.2.1.4). Genes: sucC (DQ384_33115, A0A367F278), sucD (DQ384_33120, A0A367F3Z7), sucD (DQ384_32055, A0A367F3Z8), sucC (DQ384_32050, A0A367F625)
  succinate + ATP + CoA = succinyl-CoA + ADP + phosphate [RHEA:17661]
  GTP + succinate + CoA = succinyl-CoA + GDP + phosphate [RHEA:22120]

Not placed at a step:
Other members. Genes: DQ384_09815 (A0A367FNK3)
